Pathway: Sulfur relay system - Halorhabdus tiamatea
KEGG pathway hti04122
Organism: Halorhabdus tiamatea (Prokaryotes > Archaea > Methanobacteriota > Halorhabdus)
Projected from a reference pathway through KEGG orthologs, so not all of it need apply to this organism.
Only part of this genome's gene assignments is listed here.
Class: Genetic Information Processing > Folding, sorting and degradation

Ubiquitin and ubiquitin-like proteins (Ubls) are signalling messengers that control many cellular functions, such as cell proliferation, apoptosis, and DNA repair. It is suggested that Ub-protein modification evolved from prokaryotic sulfurtransfer systems. Molybdenum cofactor (Moco) and thiamin are sulfur-containing cofactors whose biosynthesis includes a key sulfur transfer step that uses unique sulfur carrier proteins, MoaD and ThiS. Ubiquitin, MoaD, and ThiS are all structurally related proteins whose C-termini are activated through adenylation by homologous E1-like enzymes. s2T biosynthesis may share similar chemistry with Moco and thiamin synthesis. In Saccharomyces cerevisiae, Urm1 and Uba4 function as part of a ubl protein conjugation system, though they have sequence homology to bacterial sulfur-transfer enzymes and the ability to function in sulfur transfer.

Genes:
  HTIA_2527: thiosulfate sulfurtransferase, rhodanese [K01011; EC 2.8.1.1, 2.8.1.2]
  HTIA_2676: tRNA uracil 4-sulfurtransferase [K03151; EC 2.8.1.4]
  HTIA_1738: sulfur carrier protein [K03154]
  HTIA_0320: molybdopterin adenylyltransferase [K03638; EC 2.7.7.75]
  HTIA_1314: tRNA 2-thiouridine synthesizing protein A [K04085; EC 2.8.1.-]
